A KEGG organism pathway
Organism: Micromonas commoda (Eukaryotes > Plants > Green algae > Mamiellophyceae)
Genes are placed on KEGG's reference pathway by orthology. The organism may not use every step.

## Reaction sequence 1
1) Ethanolamine => Ethanolamine phosphate. ATP + Ethanolamine <=> ADP + Ethanolamine phosphate (R01468, EC 2.7.1.82). Catalysed by ethanolamine kinase: MICPUN_58163.
2) Ethanolamine phosphate => CDP-ethanolamine. CTP + Ethanolamine phosphate <=> Diphosphate + CDP-ethanolamine (R02038, EC 2.7.7.14). Catalysed by ethanolamine-phosphate cytidylyltransferase: MICPUN_97416.
3) CDP-ethanolamine => Phosphatidylethanolamine. CDP-ethanolamine + 1,2-Diacyl-sn-glycerol <=> CMP + Phosphatidylethanolamine (R02057, EC 2.7.8.1). Catalysed by ethanolaminephosphotransferase: MICPUN_78924.

## Further reactions
Phosphatidate => CDP-diacylglycerol. CTP + Phosphatidate <=> Diphosphate + CDP-diacylglycerol (R01799, EC 2.7.7.41). Catalysed by phosphatidate cytidylyltransferase: MICPUN_106244, MICPUN_57473.
Phosphatidate => 1,2-Diacyl-sn-glycerol. Phosphatidate + H2O <=> 1,2-Diacyl-sn-glycerol + Orthophosphate (R02239, EC 3.1.3.4). Catalysed by phosphatidate phosphatase LPIN: MICPUN_78669; diacylglycerol diphosphate phosphatase / phosphatidate phosphatase: MICPUN_56939.
1,2-Diacyl-sn-glycerol => Phosphatidate. ATP + 1,2-Diacyl-sn-glycerol <=> ADP + Phosphatidate (R02240, EC 2.7.1.107). Catalysed by diacylglycerol kinase (ATP): MICPUN_50666, MICPUN_59956, MICPUN_79328.
Phosphatidylcholine => 1-Acyl-sn-glycero-3-phosphocholine. Phosphatidylcholine + H2O <=> 1-Acyl-sn-glycero-3-phosphocholine + Fatty acid (R01315, EC 3.1.1.4). Catalysed by secretory phospholipase A2: MICPUN_58623; TAG lipase / steryl ester hydrolase / phospholipase A2 / LPA acyltransferase: MICPUN_75538.
1-Acyl-sn-glycero-3-phosphocholine => Phosphatidylcholine. Acyl-CoA + 1-Acyl-sn-glycero-3-phosphocholine <=> CoA + Phosphatidylcholine (R01318, EC 2.3.1.23). Catalysed by lysophospholipid acyltransferase: MICPUN_93794.
1-Acyl-sn-glycero-3-phosphocholine => sn-Glycero-3-phosphocholine. 1-Acyl-sn-glycero-3-phosphocholine + H2O <=> sn-Glycero-3-phosphocholine + Fatty acid (R02746, EC 3.1.1.5). Catalysed by lysophospholipase I: MICPUN_97424; lysophospholipid hydrolase: MICPUN_57554.
sn-Glycero-3-phosphocholine => sn-Glycerol 3-phosphate + Choline. sn-Glycero-3-phosphocholine + H2O <=> Choline + sn-Glycerol 3-phosphate (R01030, EC 3.1.4.46). Catalysed by glycerophosphodiester phosphodiesterase: MICPUN_93904.
sn-Glycerol 3-phosphate <=> Glycerone phosphate. sn-Glycerol 3-phosphate + NAD+ <=> Glycerone phosphate + NADH + H+ (R00842, EC 1.1.1.8). Catalysed by glycerol-3-phosphate dehydrogenase (NAD+): MICPUN_86747.
1-Acyl-sn-glycerol 3-phosphate => Phosphatidate. Phosphatidate + CoA <=> 1-Acyl-sn-glycerol 3-phosphate + Acyl-CoA (R02241, EC 2.3.1.51). Catalysed by 1-acyl-sn-glycerol-3-phosphate acyltransferase: MICPUN_78992; lysocardiolipin and lysophospholipid acyltransferase: MICPUN_58307; lysophospholipid acyltransferase: MICPUN_93794; TAG lipase / steryl ester hydrolase / phospholipase A2 / LPA acyltransferase: MICPUN_75538.
sn-Glycerol 3-phosphate <=> Glycerone phosphate. sn-Glycerol 3-phosphate + FAD <=> Glycerone phosphate + FADH2 (R00848, EC 1.1.5.3). Catalysed by glycerol-3-phosphate dehydrogenase: MICPUN_82879.
sn-Glycerol 3-phosphate => 1-Acyl-sn-glycerol 3-phosphate. sn-Glycerol 3-phosphate + Acyl-CoA <=> 1-Acyl-sn-glycerol 3-phosphate + CoA (R00851, EC 2.3.1.15). Catalysed by glycerol-3-phosphate O-acyltransferase: MICPUN_106290; glycerol-3-phosphate O-acyltransferase 3/4: MICPUN_94289.
CDP-glycerol => sn-Glycerol 3-phosphate. CDP-glycerol + H2O <=> CMP + sn-Glycerol 3-phosphate (R00855, EC 3.6.1.16). Catalysed by manganese-dependent ADP-ribose/CDP-alcohol diphosphatase: MICPUN_60963, MICPUN_88004.
2-Acyl-sn-glycero-3-phosphocholine => sn-Glycero-3-phosphocholine. 2-Acyl-sn-glycero-3-phosphocholine + H2O <=> sn-Glycero-3-phosphocholine + Fatty acid (R02747, EC 3.1.1.5). Catalysed by lysophospholipid hydrolase: MICPUN_57554.
Phosphatidylethanolamine => 1-Acyl-sn-glycero-3-phosphoethanolamine. Phosphatidylethanolamine + H2O <=> 1-Acyl-sn-glycero-3-phosphoethanolamine + Fatty acid (R02053, EC 3.1.1.4). Catalysed by secretory phospholipase A2: MICPUN_58623; TAG lipase / steryl ester hydrolase / phospholipase A2 / LPA acyltransferase: MICPUN_75538.
1-Acyl-sn-glycero-3-phosphoethanolamine => sn-Glycero-3-phosphoethanolamine. 1-Acyl-sn-glycero-3-phosphoethanolamine + H2O <=> Fatty acid + sn-Glycero-3-phosphoethanolamine (R03416, EC 3.1.1.5). Catalysed by lysophospholipase I: MICPUN_97424; lysophospholipid hydrolase: MICPUN_57554.
sn-Glycero-3-phosphoethanolamine => Ethanolamine + sn-Glycerol 3-phosphate. sn-Glycero-3-phosphoethanolamine + H2O <=> Ethanolamine + sn-Glycerol 3-phosphate (R01470, EC 3.1.4.46). Catalysed by glycerophosphodiester phosphodiesterase: MICPUN_93904.
1-Acyl-sn-glycero-3-phosphoethanolamine => Phosphatidylethanolamine. Phosphatidylethanolamine + CoA <=> 1-Acyl-sn-glycero-3-phosphoethanolamine + Acyl-CoA (R04480, EC 2.3.1.23). Catalysed by lysophospholipid acyltransferase: MICPUN_93794.
2-Acyl-sn-glycero-3-phosphoethanolamine => sn-Glycero-3-phosphoethanolamine. 2-Acyl-sn-glycero-3-phosphoethanolamine + H2O <=> Fatty acid + sn-Glycero-3-phosphoethanolamine (R03417, EC 3.1.1.5). Catalysed by lysophospholipid hydrolase: MICPUN_57554.
Phosphatidylethanolamine => Phosphatidylserine. Phosphatidylethanolamine + L-Serine <=> Phosphatidylserine + Ethanolamine (R07376, EC 2.7.8.29). Catalysed by phosphatidylserine synthase 2: MICPUN_103532.
CDP-diacylglycerol => Phosphatidylglycerophosphate. CDP-diacylglycerol + sn-Glycerol 3-phosphate <=> CMP + Phosphatidylglycerophosphate (R01801, EC 2.7.8.5). Catalysed by CDP-diacylglycerol---glycerol-3-phosphate 3-phosphatidyltransferase: MICPUN_113358.
Phosphatidylglycerophosphate => Phosphatidylglycerol. Phosphatidylglycerophosphate + H2O <=> Phosphatidylglycerol + Orthophosphate (R02029, EC 3.1.3.27). Catalysed by phosphatidylglycerophosphatase: MICPUN_76530.
CDP-diacylglycerol + Phosphatidylglycerol => Cardiolipin. Phosphatidylglycerol + CDP-diacylglycerol <=> Cardiolipin + CMP (R02030, EC 2.7.8.41). Catalysed by cardiolipin synthase (CMP-forming): MICPUN_63526.
Monolysocardiolipin => Cardiolipin. Acyl-CoA + Monolysocardiolipin <=> CoA + Cardiolipin (R09037, EC 2.3.1.-). Catalysed by monolysocardiolipin acyltransferase: MICPUN_59510; lysocardiolipin and lysophospholipid acyltransferase: MICPUN_58307.
CDP-diacylglycerol => 1-Phosphatidyl-D-myo-inositol. CDP-diacylglycerol + myo-Inositol <=> CMP + 1-Phosphatidyl-D-myo-inositol (R01802, EC 2.7.8.11). Catalysed by CDP-diacylglycerol--inositol 3-phosphatidyltransferase: MICPUN_80139.
1-Acylglycerophosphoinositol => 1-Phosphatidyl-D-myo-inositol. Acyl-CoA + 1-Acylglycerophosphoinositol <=> CoA + 1-Phosphatidyl-D-myo-inositol (R09034, EC 2.3.1.-). Catalysed by lysocardiolipin and lysophospholipid acyltransferase: MICPUN_58307; lysophospholipid acyltransferase: MICPUN_93794.
1-Acyl-sn-glycero-3-phosphoserine => Phosphatidylserine. Acyl-CoA + 1-Acyl-sn-glycero-3-phosphoserine <=> CoA + Phosphatidylserine (R09035, EC 2.3.1.-). Catalysed by lysophospholipid acyltransferase: MICPUN_93794.
1-Acyl-sn-glycero-3-phosphoglycerol => Phosphatidylglycerol. Acyl-CoA + 1-Acyl-sn-glycero-3-phosphoglycerol <=> CoA + Phosphatidylglycerol (R09036, EC 2.3.1.-). Catalysed by lysocardiolipin and lysophospholipid acyltransferase: MICPUN_58307; lysophospholipid acyltransferase: MICPUN_93794.

## Compounds on the reference map, across all species
Acyl-CoA; L-Serine; Acetaldehyde; sn-Glycerol 3-phosphate; Glycerone phosphate; Choline; Phosphatidylcholine; Ethanolamine; CDP-diacylglycerol; CDP-choline; Phosphatidylglycerol; Ethanolamine phosphate; Phosphatidylethanolamine; Phosphatidate; CDP-glycerol; CDP-ethanolamine; Choline phosphate; sn-Glycerol 1-phosphate; 1,2-Diacyl-sn-glycerol; sn-Glycero-3-phosphocholine; 1-Acyl-sn-glycerol 3-phosphate; 1-Phosphatidyl-D-myo-inositol; N-Methylethanolamine phosphate; sn-Glycero-3-phosphoethanolamine; Phosphatidyl-N-methylethanolamine; Acetylcholine; Phosphatidylserine; Acylglycerone phosphate; 1-Acylglycerophosphoinositol; L-Serine-phosphoethanolamine; Phosphatidylglycerophosphate; 2-Acyl-sn-glycerol 3-phosphate; 1-Acyl-sn-glycero-3-phosphocholine; 2-Acyl-sn-glycero-3-phosphocholine; Phosphatidyl-N-dimethylethanolamine; 1-Acyl-sn-glycero-3-phosphoethanolamine; 3-(O-Geranylgeranyl)-sn-glycerol 1-phosphate; 2,3-Bis-(O-geranylgeranyl)-sn-glycerol 1-phosphate; 2-Acyl-sn-glycero-3-phosphoethanolamine; 2-Acyl-sn-glycero-3-phosphoserine; Aminoacyl-phosphatidylglycerol; Cardiolipin; Triethanolamine; Diethanolamine; Phosphodimethylethanolamine; CDP-2,3-bis-(O-geranylgeranyl)-sn-glycerol; 1-Acyl-sn-glycero-3-phosphoserine; 1-Acyl-sn-glycero-3-phosphoglycerol; Monolysocardiolipin; Diacylglycerylhomoserine; Diacylglyceryl-N,N,N-trimethylhomoserine; 2,3-Bis-(O-geranylgeranyl)-sn-glycero-1-phospho-L-serine; 2,3-Bis-(O-phytanyl)-sn-glycerol 1-phosphate; Heptaprenylglyceryl phosphate; Heptaprenylglycerol; Diacetylheptaprenylglycerol

The pathway described above: Glycerophospholipid metabolism - Micromonas commoda
KEGG pathway mis00564
Class: Metabolism > Lipid metabolism

## Modules complete in this genome
Phosphatidylethanolamine (PE) biosynthesis, ethanolamine => PE (M00092)

## Related pathways
Glycolysis / Gluconeogenesis; Glycine, serine and threonine metabolism; Glycerolipid metabolism; Inositol phosphate metabolism; Glycosylphosphatidylinositol (GPI)-anchor biosynthesis; Ether lipid metabolism; Pyruvate metabolism
